Oxidoreductases: acting on a sulfur group of donors (EC 1.8) in the metabolic network bigg_iAF692 of Methanosarcina barkeri MS

- Glutathione oxidoreductase (GTHOr): NADP(+) + 2 glutathione <=> NADPH + H(+) + glutathione disulfide [cytoplasm]. Genes: Mbar_A0570 or Mbar_A3561. EC 1.8.1.7
- Phosphoadenylyl-sulfate reductase (thioredoxin) (PAPSR): 3'-phosphoadenylyl sulfate + Thioredoxin => [thioredoxin]-disulfide + adenosine 3',5'-bisphosphate + sulfite [cytoplasm]. Genes: Mbar_A0559 or Mbar_A2943. EC 1.8.4.8
- Thioredoxin reductase (NADPH) (TRDR): [thioredoxin]-disulfide + NADPH => NADP(+) + Thioredoxin [cytoplasm]. Genes: Mbar_A0633 or Mbar_A2310 or Mbar_A2898. EC 1.8.1.9
